Organism: Mus musculus (translated from human by orthology)
Evidence: text mining, prediction, high-throughput screens or automatic expansion of pathway diagrams; not curated as such by hand

Text-mined or predicted regulation:
- Transcription factors without a cited paper, each regulates transcription of [this gene product]: E2f4, Egr1, Ets1, Fos, Runx1, Tfap2c [PAZAR, DoRothEA confidence D]; Kmt2a [ReMap, DoRothEA confidence D]

Target: Samd13
Identifier: D3YUG0
Protein name: Sterile alpha motif domain-containing protein 13